Dihydropteridine reductase (Qdpr, UniProt P11348)

Organism: Rattus norvegicus
EC: 1.5.1.34
Copies in the complex: 2

Reactions catalysed:
Tetrahydrobiopterin + NADP => Dihydrobiopterin + NADPH

Function:
The product of this enzyme, tetrahydrobiopterin (BH-4), is an essential cofactor for phenylalanine, tyrosine, and tryptophan hydroxylases.